A KEGG organism pathway
Organism: Brachyspira hyodysenteriae ATCC 27164 (Prokaryotes > Bacteria > Spirochaetota > Brachyspira)
Derived from the reference map by orthology, which does not show that the pathway is active here.

## Interactions and regulation (reference wiring, genes placed by orthology)
  BHYOB78_05955 [acrA] binds BHYOB78_05960 [tolC]/BHYOB78_05230 [tolC].
  BHYOB78_05380 [lpxA] activates KDO2-lipid A.

## Genes
  BHYOB78_10460: copper homeostasis protein [K06079]
  BHYOB78_03330: N-acetylmuramoyl-L-alanine amidase [K01448; EC 3.5.1.28]
  BHYOB78_08695: peptidase [K04771; EC 3.4.21.107]
  BHYOB78_05955: efflux transporter periplasmic adaptor subunit [K03585]
  BHYOB78_05960: hypothetical protein [K12340]
  BHYOB78_05230: transporter [K12340]
  BHYOB78_05380: acyl-[acyl-carrier-protein]--UDP-N-acetylglucosamine O-acyltransferase [K00677; EC 2.3.1.129]

The pathway described above: Cationic antimicrobial peptide (CAMP) resistance - Brachyspira hyodysenteriae ATCC 27164
KEGG pathway bhd01503
Class: Human Diseases > Drug resistance: antimicrobial
